One subsystem of Hypericibacter-adhaerens (paromita98/RECONSTRUCTION-OF-GENOME-SCALE-METABOLIC-MODEL), a genome-scale metabolic model of Hypericibacter adhaerens: 19 reactions and 3 genes.

1. ATP:pyruvate,phosphate phosphotransferase, EC 2.7.9.1
   Phosphate + Pyruvate + ATP => PPi + 2 H+ + AMP + Phosphoenolpyruvate  (cytosol)
   Genes: NZ_CP042582_1_1482099_1484702

2. phosphate:oxaloacetate carboxy-lyase (adding phosphate;phosphoenolpyruvate-forming), EC 4.1.1.31
   H2O + CO2 + Phosphoenolpyruvate => Phosphate + H+ + Oxaloacetate  (cytosol)

3. acetyl-CoA:oxaloacetate C-acetyltransferase (thioester-hydrolysing), EC 2.3.3.3, 2.3.3.16, 2.3.3.1, 4.1.3.7
   H2O + Acetyl-CoA + Oxaloacetate => H+ + CoA + Citrate  (cytosol)

4. citrate hydroxymutase, EC 4.2.1.3, 4.2.1.4
   Citrate <=> Isocitrate  (cytosol)

5. Isocitrate:NADP+ oxidoreductase (decarboxylating), EC 1.1.1.42
   NADP + Isocitrate => CO2 + 2-Oxoglutarate + NADPH  (cytosol)

6. L-Glutamate:ferredoxin oxidoreductase (transaminating), EC 1.4.7.1
   2 H+ + 2-Oxoglutarate + L-Glutamine + 2 Reducedferredoxin => 2 L-Glutamate + 2 Oxidizedferredoxin  (cytosol)
   Genes: NZ_CP042582_1_254103_258593

7. Isocitrate:NAD+ oxidoreductase (decarboxylating), EC 1.1.1.87, 1.1.1.286
   NAD + Isocitrate => CO2 + NADH + 2-Oxoglutarate  (cytosol)
   Genes: NZ_CP042582_1_3213903_3212848

8. Isocitrate:NADP+ oxidoreductase (decarboxylating), EC 1.1.1.42
   NADP + Isocitrate <=> H+ + NADPH + Oxalosuccinate  (cytosol)

9. oxalosuccinate carboxy-lyase (2-oxoglutarate-forming), EC 1.1.1.42
   H+ + Oxalosuccinate => CO2 + 2-Oxoglutarate  (cytosol)

10. Isocitrate:NADP+ oxidoreductase, EC 1.1.1.42
   NADP + D-threo-Isocitric acid <=> H+ + NADPH + Oxalosuccinate  (cytosol)

11. Isocitrate:NADP+ oxidoreductase, EC 1.1.1.42
   NADP + D-erythro-Isocitric acid <=> H+ + NADPH + Oxalosuccinate  (cytosol)

12. isocitrate hydro-lyase (cis-aconitate-forming), EC 4.2.1.3, 4.2.1.4
   Isocitrate <=> H2O + cis-Aconitate  (cytosol)

13. citrate hydro-lyase (cis-aconitate-forming), EC 4.2.1.3, 4.2.1.4
   Citrate <=> H2O + cis-Aconitate  (cytosol)

14. isocitrate hydro-lyase (cis-aconitate-forming), EC 4.2.1.3, 4.2.1.4
   D-threo-Isocitric acid <=> H2O + cis-Aconitate  (cytosol)

15. isocitrate hydro-lyase (cis-aconitate-forming), EC 4.2.1.3, 4.2.1.4
   D-erythro-Isocitric acid <=> H2O + cis-Aconitate  (cytosol)

16. citrate hydroxymutase, EC 4.2.1.3, 4.2.1.4
   Citrate <=> D-threo-Isocitric acid  (cytosol)

17. Isocitrate:NADP+ oxidoreductase (decarboxylating), EC 1.1.1.42
   NADP + D-threo-Isocitric acid => CO2 + 2-Oxoglutarate + NADPH  (cytosol)

18. citrate hydroxymutase, EC 4.2.1.3, 4.2.1.4
   Citrate <=> D-erythro-Isocitric acid  (cytosol)

19. Isocitrate:NADP+ oxidoreductase (decarboxylating), EC 1.1.1.42
   NADP + D-erythro-Isocitric acid => CO2 + 2-Oxoglutarate + NADPH  (cytosol)

Genes: NZ_CP042582_1_1482099_1484702, NZ_CP042582_1_3213903_3212848, NZ_CP042582_1_254103_258593

Subsystem: L-glutamine biosynthesis III